Pyridoxal 5'-phosphate biosynthesis in Baudoinia panamericana UAMH 10762

Class: Cofactor biosynthesis. Proteins placed by automatic annotation (unreviewed entries).

Member: pyridoxal 5'-phosphate synthase (glutamine hydrolyzing) (EC 4.3.3.6). Genes: BAUCODRAFT_431278 (M2NDA0)
  aldehydo-D-ribose 5-phosphate + D-glyceraldehyde 3-phosphate + L-glutamine = pyridoxal 5'-phosphate + L-glutamate + phosphate + 3 H2O + H(+) [RHEA:31507]
